AGORA2 Dorea longicatena ERR1203969: Methionine and cysteine metabolism
Organism: Dorea longicatena ERR1203969
17 reactions and 15 genes.

1. S-adenosylhomocysteine nucleosidase reversible (AHCYSNS_r), EC 3.2.2.9
   S-Adenosyl-L-homocysteine + Water <-> Adenine + S-Ribosyl-L-homocysteine  (cytosol)
   Genes: (ERR1203969.contigs.RAST.CDS.1748 or ERR1203969.contigs.RAST.CDS.2255) and (ERR1203969.contigs.RAST.CDS.1748 or ERR1203969.contigs.RAST.CDS.2255)
   MetaNetX MNXR579

2. S-ribosylhomocysteine cleavage enzyme (RHCCE), EC 4.4.1.21
   S-Ribosyl-L-homocysteine -> 4,5-dihydroxy-2,3-pentanedione + L-homocysteine  (cytosol)
   Genes: ERR1203969.contigs.RAST.CDS.309
   MetaNetX MNXR4623

3. O-Acetyl-L-homoserine acetate-lyase (AHSERL3), EC 2.5.1.49
   O-Acetyl-L-homoserine + Reduced thioredoxin + thiosulfate(2-) <-> Acetate + proton + L-homocysteine + Sulfite + Oxidized thioredoxin  (cytosol)
   Genes: ERR1203969.contigs.RAST.CDS.2892 or ERR1203969.contigs.RAST.CDS.2654
   MetaNetX MNXR93985

4. cysteine synthase (Thiosulfate) (CYSS3r), EC 2.5.1.47
   O-Acetyl-L-serine + Reduced thioredoxin + thiosulfate(2-) <-> Acetate + L-cysteine + proton + Sulfite + Oxidized thioredoxin  (cytosol)
   Genes: ERR1203969.contigs.RAST.CDS.2655
   MetaNetX MNXR82091

5. Cysteine Desulfhydrase (CYSDS), EC 4.4.1.1
   L-cysteine + Water -> Hydrogen sulfide + Ammonium + Pyruvate  (cytosol)
   Genes: ERR1203969.contigs.RAST.CDS.2650
   MetaNetX MNXR82085

6. O-acetylhomoserine (thiol)-lyase (AHSERL2), EC 2.5.1.49
   O-Acetyl-L-homoserine + Hydrogen sulfide -> Acetate + proton + L-homocysteine  (cytosol)
   Genes: ERR1203969.contigs.RAST.CDS.2654 or ERR1203969.contigs.RAST.CDS.2892
   MetaNetX MNXR30666

7. 5-MethyltetrahydrofolateL-homocysteine S-methyltransferase (METSr), EC 2.1.1.13
   5-Methyltetrahydrofolate + L-homocysteine <-> proton + L-methionine + 5,6,7,8-Tetrahydrofolate  (cytosol)
   Genes: ERR1203969.contigs.RAST.CDS.2004 or ERR1203969.contigs.RAST.CDS.2005
   MetaNetX MNXR3495

8. Methionine Adenosyltransferase (METAT), EC 2.5.1.6
   ATP + Water + L-methionine -> S-Adenosyl-L-methionine + hydrogenphosphate + Diphosphate  (cytosol)
   Genes: ERR1203969.contigs.RAST.CDS.1858
   Rhea 21083; KEGG R00177; MetaNetX MNXR101407

9. cysteine synthase (CYSS), EC 2.5.1.47
   O-Acetyl-L-serine + Hydrogen sulfide -> Acetate + L-cysteine + proton  (cytosol)
   Genes: ERR1203969.contigs.RAST.CDS.2655
   MetaNetX MNXR30965

10. O-Acetyl-L-homoserine succinate-lyase (adding cysteine) (METB1), EC 2.5.1.48
   O-Acetyl-L-homoserine + L-cysteine -> Acetate + L-cystathionine + proton  (cytosol)
   Genes: ERR1203969.contigs.RAST.CDS.2651
   MetaNetX MNXR79604

11. cystathionine b-lyase (CYSTL), EC 4.4.1.8
   L-cystathionine + Water -> L-homocysteine + Ammonium + Pyruvate  (cytosol)
   Genes: ERR1203969.contigs.RAST.CDS.2650
   MetaNetX MNXR93712

12. O-succinylhomoserine lyase reversible (SHSL1r), EC 4.2.99.9
   L-cysteine + O-Succinyl-L-homoserine <-> L-cystathionine + proton + Succinate  (cytosol)
   Genes: ERR1203969.contigs.RAST.CDS.2651
   MetaNetX MNXR15065

13. O-succinylhomoserine lyase (elimination), reversible (SHSL4r), EC 4.2.99.9
   Water + O-Succinyl-L-homoserine <-> 2-Oxobutanoate + proton + Ammonium + Succinate  (cytosol)
   Genes: ERR1203969.contigs.RAST.CDS.2651
   MetaNetX MNXR84197

14. O-succinylhomoserine lyase (H2S), irreversible (SHSL2), EC 4.2.99.9
   Hydrogen sulfide + O-Succinyl-L-homoserine -> proton + L-homocysteine + Succinate  (cytosol)
   Genes: ERR1203969.contigs.RAST.CDS.2654 or ERR1203969.contigs.RAST.CDS.2892
   MetaNetX MNXR32404

15. homoserine O-succinyltransferase (HSST), EC 2.3.1.46
   L-homoserine + Succinyl-CoA -> Coenzyme A + O-Succinyl-L-homoserine  (cytosol)
   Genes: ERR1203969.contigs.RAST.CDS.321
   MetaNetX MNXR3051

16. Serine acetyltransferase (EC 2.3.1.30) (SERATi)
   Acetyl-CoA + L-serine -> O-Acetyl-L-serine + Coenzyme A  (cytosol)
   Genes: ERR1203969.contigs.RAST.CDS.853
   MetaNetX MNXR4808

17. L-Serine Ammonia-Lyase Ec:4.3.1.17 (r0060)
   L-serine -> Ammonium + Pyruvate  (cytosol)
   Genes: ERR1203969.contigs.RAST.CDS.2773 and ERR1203969.contigs.RAST.CDS.2772
   MetaNetX MNXR84190

Genes: ERR1203969.contigs.RAST.CDS.1748, ERR1203969.contigs.RAST.CDS.2255, ERR1203969.contigs.RAST.CDS.2654, ERR1203969.contigs.RAST.CDS.2892, ERR1203969.contigs.RAST.CDS.2650, ERR1203969.contigs.RAST.CDS.2655, ERR1203969.contigs.RAST.CDS.321, ERR1203969.contigs.RAST.CDS.1858, ERR1203969.contigs.RAST.CDS.2651, ERR1203969.contigs.RAST.CDS.2004, ERR1203969.contigs.RAST.CDS.2005, ERR1203969.contigs.RAST.CDS.309, ERR1203969.contigs.RAST.CDS.853, ERR1203969.contigs.RAST.CDS.2773, ERR1203969.contigs.RAST.CDS.2772